Protein homeostasis > proteolysis > cysteine-type peptidase activities > C1-class protease (Papain)
Physcomitrium patens, MapMan bin assignment (MapMan store resource 542)

Identifier: 19.4.1.1
Parent bin: Protein homeostasis > proteolysis > cysteine-type peptidase activities

Genes assigned to this bin (11):
- pp3c10_7510v3.1
- pp3c13_8810v3.1
- pp3c14_8830v3.1
- pp3c18_11500v3.1
- pp3c19_6730v3.1
- pp3c21_12340v3.1
- pp3c23_20820v3.1
- pp3c2_6240v3.1
- pp3c3_17920v3.1
- pp3c8_20370v3.1
- pp3c9_5330v3.1
